Photosynthesis > photophosphorylation > photosystem II > assembly > assembly factor (PAM68)
Chenopodium quinoa, MapMan bin assignment (MapMan store resource 546)

Identifier: 1.1.1.3.13
Parent bin: Photosynthesis > photophosphorylation > photosystem II > assembly

Genes assigned to this bin (2):
- aur62031429-ra
- aur62021112-ra
